Pantothenate/CoA biosynthesis in Meiothermus ruber DSM 1279

Genome GCF_000024425.1 (Deinococcota); 4 of 13 orthologous groups present.

- GadA, Aspartate 1-decarboxylase (COG0076; EC 4.1.1.11): MRUB_RS08810 (WP_013014000.1, 474 aa)
- CoaBC, Phosphopantothenoylcysteine synthetase (COG0452; EC 4.1.1.36;EC 6.3.2.5): MRUB_RS10335 (WP_013014300.1, 408 aa)
- CoaD, Phosphopantetheine adenylyltransferase (COG0669; EC 2.7.7.3): MRUB_RS06960 (WP_013013653.1, 165 aa)
- CoaE, Dephospho-CoA kinase (COG0237; EC 2.7.1.24): MRUB_RS08040 (WP_013013847.1, 192 aa)
Not found in this genome: PanB (COG0413), PanE (COG1893), PanD (COG0853), PanC (COG0414), aPPS (COG1701), CoaA (COG1072), PanK (COG5146), PoK (COG1829), CAB4 (COG1019)
